Malonyl-CoA biosynthesis in Buttiauxella brennerae ATCC 51605

Class: Lipid metabolism. Proteins placed by automatic annotation (unreviewed entries).

Sub-pathway: malonyl-CoA from acetyl-CoA
Step 1 of 1: biotin carboxylase (EC 6.3.4.14). Genes: M975_3358 (A0A1B7IJZ9)
  N(6)-biotinyl-L-lysyl-[protein] + hydrogencarbonate + ATP = N(6)-carboxybiotinyl-L-lysyl-[protein] + ADP + phosphate + H(+) [RHEA:13501]
Step 1 of 1: acetyl-CoA carboxytransferase (EC 2.1.3.15). Genes: accD (M975_2551, A0A1B7INI1), accA (M975_0228, A0A1B7IX45)
  N(6)-carboxybiotinyl-L-lysyl-[protein] + acetyl-CoA = N(6)-biotinyl-L-lysyl-[protein] + malonyl-CoA [RHEA:54728]
